# Nitrotoluene degradation - Peterkaempfera bronchialis
KEGG pathway stri00633
Organism: Peterkaempfera bronchialis (Prokaryotes > Bacteria > Actinomycetota > Peterkaempfera)
The steps and any description are KEGG's general ones. This genome's genes are matched to them by orthology.
Class: Metabolism > Xenobiotics biodegradation and metabolism

Reactions:
Trinitrotoluene => 4-Hydroxylamino-2,6-dinitrotoluene. Trinitrotoluene + 2 NADPH + 2 H+ <=> 4-Hydroxylamino-2,6-dinitrotoluene + 2 NADP+ + H2O (R08014, EC 1.-.-.-). Catalysed by N-ethylmaleimide reductase: C7M71_028755, C7M71_029860.
2,4-Diamino-6-nitrotoluene <=> 2,4-Diamino-6-hydroxylaminotoluene (R08034, EC 1.12.99.6). Catalysed by hydrogenase large subunit: C7M71_007135; hydrogenase small subunit: C7M71_007130.
Trinitrotoluene => 4-Hydroxylamino-2,6-dinitrotoluene. Trinitrotoluene + 2 NADH + 2 H+ <=> 4-Hydroxylamino-2,6-dinitrotoluene + 2 NAD+ + H2O (R08017, EC 1.-.-.-). Catalysed by N-ethylmaleimide reductase: C7M71_028755, C7M71_029860.
Trinitrotoluene => 2-Hydroxylamino-4,6-dinitrotoluene. Trinitrotoluene + 2 NADH + 2 H+ <=> 2-Hydroxylamino-4,6-dinitrotoluene + 2 NAD+ + H2O (R08042, EC 1.-.-.-). Catalysed by N-ethylmaleimide reductase: C7M71_028755, C7M71_029860.
